Organism: Paracoccus sulfuroxidans. Proteins placed by automatic annotation (unreviewed entries).

Member: pyrroloquinoline-quinone synthase (EC 1.3.3.11). Genes: pqqC (IQ24_02203, A0A562NNQ4)
  6-(2-amino-2-carboxyethyl)-7,8-dioxo-1,2,3,4,7,8-hexahydroquinoline-2,4-dicarboxylate + 3 O2 = pyrroloquinoline quinone + 2 H2O2 + 2 H2O + H(+) [RHEA:10692]
Member: PqqA peptide cyclase (EC 1.21.98.4). Genes: pqqE (IQ24_02205, A0A562NP91)
  [PQQ precursor protein] + S-adenosyl-L-methionine = E-Y cross-linked-[PQQ precursor protein] + 5'-deoxyadenosine + L-methionine + H(+) [RHEA:56836]
Other members. Genes: pqqB (IQ24_02202, A0A562NNT9), IQ24_02204 (A0A562NP39)

Pathway: pyrroloquinoline quinone biosynthesis (cofactor biosynthesis) in Paracoccus sulfuroxidans.
